A KEGG organism pathway
Organism: Klebsiella planticola (Prokaryotes > Bacteria > Enterobacteria > Klebsiella)
Projected from a reference pathway through KEGG orthologs, so not all of it need apply to this organism.

Reaction sequence 1
1. Nitrate => Nitrite. Nitrite + Acceptor + H2O <=> Nitrate + Reduced acceptor (R00798, EC 1.7.99.-). Catalysed by nitrate reductase / nitrite oxidoreductase, alpha subunit: B1209_10505; nitrate reductase / nitrite oxidoreductase, beta subunit: B1209_10510, B1209_13920; assimilatory nitrate reductase catalytic subunit: B1209_10480; nitrate reductase gamma subunit: B1209_13930. Alternatively: Nitrate + Hydroquinone <=> Nitrite + Quinone + H2O (R09497, EC 1.7.5.1). Catalysed by nitrate reductase / nitrite oxidoreductase, alpha subunit: B1209_10505; nitrate reductase / nitrite oxidoreductase, beta subunit: B1209_10510, B1209_13920; nitrate reductase gamma subunit: B1209_13930.
2. Nitrite => Ammonia. Ammonia + 3 NAD+ + 2 H2O <=> Nitrite + 3 NADH + 3 H+ (R00787, EC 1.7.1.15). Catalysed by nitrite reductase (NADH) large subunit: B1209_01905; nitrite reductase (NADH) small subunit: B1209_01900.

Further reactions
  Carbamoyl phosphate => Carbamate. ATP + Carbamate <=> ADP + Carbamoyl phosphate (R01395, EC 2.7.2.2). Catalysed by carbamate kinase: B1209_11455.
  Ammonia => L-Glutamine. ATP + L-Glutamate + Ammonia <=> ADP + Orthophosphate + L-Glutamine (R00253, EC 6.3.1.2). Catalysed by glutamine synthetase: B1209_26695.
  L-Glutamate <=> Ammonia. L-Glutamate + NAD+ + H2O <=> 2-Oxoglutarate + Ammonia + NADH + H+ (R00243, EC 1.4.1.3). Catalysed by glutamate dehydrogenase (NAD(P)+): B1209_08685, B1209_14565.
  L-Glutamate <=> Ammonia. L-Glutamate + NADP+ + H2O <=> 2-Oxoglutarate + Ammonia + NADPH + H+ (R00248, EC 1.4.1.13, 1.4.1.3, 1.4.1.4). Catalysed by glutamate dehydrogenase (NAD(P)+): B1209_08685, B1209_14565; glutamate dehydrogenase (NADP+): B1209_15965; glutamate synthase (NADPH) large chain: B1209_02545; glutamate synthase (NADPH) small chain: B1209_02540.
  L-Glutamine => L-Glutamate. 2 L-Glutamate + NADP+ <=> L-Glutamine + 2-Oxoglutarate + NADPH + H+ (R00114, EC 1.4.1.13). Catalysed by glutamate synthase (NADPH) large chain: B1209_02545; glutamate synthase (NADPH) small chain: B1209_02540.
  CO2 => HCO3-. HCO3- + H+ <=> CO2 + H2O (R10092, EC 4.2.1.1). Catalysed by carbonic anhydrase: B1209_11490, B1209_22495, B1209_27565.
  HCO3- + Cyanate => Carbamate. Cyanate + H+ + HCO3- <=> CO2 + Carbamate (R03546, EC 4.2.1.104). Catalysed by cyanate lyase: B1209_27560.

Other genes on the map
  B1209_10500: nitrate/nitrite transporter [K02575]
  B1209_10460: nitrate/bicarbonate ABC transporter substrate-binding protein [K15576]
  B1209_10465: nitrate ABC transporter, permease protein [K15577]
  B1209_10470: nitrate ABC transporter ATP-binding protein [K15578; EC 7.3.2.4]

Compounds on the reference map, across all species
Oxygen; CO2; Ammonia; L-Glutamate; Formate; L-Glutamine; Nitrite; Carbamoyl phosphate; Hydroxylamine; Nitrate; HCO3-; Formamide; Nitric oxide; Nitrogen; Nitrile; Nitrous oxide; Cyanate; Carbamate; Hydrazine; Nitroalkane

This pathway is Nitrogen metabolism - Klebsiella planticola.
KEGG pathway rpln00910
Class: Metabolism > Energy metabolism

The biological process of the nitrogen cycle is a complex interplay among different microorganisms catalyzing different reactions, where nitrogen is found in various oxidation states ranging from +5 in nitrate to -3 in ammonia. The core nitrogen cycle involves four reduction pathways and two oxidation pathways. Nitrogen fixation is the process of reducing atmospheric molecular nitrogen to ammonia, a biologically useful reduced form incorporated into amino acids and other vital compounds. The ability of fixing atmospheric nitrogen by the nitrogenase enzyme complex is present in restricted prokaryotes (diazotrophs). The other reduction pathways are assimilatory nitrate reduction and dissimilatory nitrate reduction both for conversion to ammonia, and denitrification. Denitrification is a respiration in which nitrate or nitrite is reduced as a terminal electron acceptor under low oxygen or anoxic conditions, producing gaseous nitrogen compounds (N2, NO and N2O) to the atmosphere. The two oxidation pathways are nitrification and anaerobic ammonium oxidation (anammox). Nitrification is the oxidation of ammonia (NH3) with oxygen into nitrite followed by the oxidation of nitrite into nitrate. The first step is performed by ammonia-oxidizing microorganisms (e.g., Nitrosomonas and Nitrosococcus) and the second step by nitrite-oxidizing microorganisms (e.g., Nitrobacter). Anammox is a biochemical process of oxidizing ammonium (NH4+) into dinitrogen gas (N2) using nitrite as an electron acceptor. It occurs in the anammoxosome, a membrane bound compartment inside the cytoplasm, of anammox bacteria (e.g., Planctomycetes).

Modules complete in this genome
  Dissimilatory nitrate reduction, nitrate => ammonia (M00530)

Related pathways
  Arginine biosynthesis; Alanine, aspartate and glutamate metabolism; Cyanoamino acid metabolism; Glyoxylate and dicarboxylate metabolism; Methane metabolism; Other carbon fixation pathways
